Organism: Solanum lycopersicum
Source: MapMan bin assignment (MapMan store resource 539)

Genes assigned to this bin (14):
- TBG3 (beta-galactosidase)
- TBG4 (beta-galactosidase 4)
- LOC101267764 (beta-galactosidase 16)
- LOC101245759 (beta-galactosidase 5)
- TBG6 (beta-galactosidase 6)
- TBG5 (beta-galactosidase 5)
- LOC101268055 (beta-galactosidase 16-like)
- Solyc06g062660
- LOC104645427 (beta-galactosidase 3-like)
- TBG1 (beta-galactosidase)
- LOC101258163 (beta-galactosidase-like)
- TBG2 (beta-galactosidase)
- LOC101247762 (beta-galactosidase 13-like)
- LOC101260450 (beta-galactosidase 15-like)

MapMan bin: Cell wall organisation > pectin > rhamnogalacturonan I > modification and degradation > beta-galactosidase (BGAL)
Identifier: 21.3.2.2.3
Parent bin: Cell wall organisation > pectin > rhamnogalacturonan I > modification and degradation
